A KEGG organism pathway
Organism: Urechidicola croceus (Prokaryotes > Bacteria > Bacteroidota > Urechidicola)
Genes are placed on KEGG's reference pathway by orthology. The organism may not use every step.
Only part of this genome's gene assignments is listed here.

[Reactions]
- L-Tyrosine <=> 3-(4-Hydroxyphenyl)pyruvate. L-Tyrosine + 2-Oxoglutarate <=> 3-(4-Hydroxyphenyl)pyruvate + L-Glutamate (R00734, EC 2.6.1.1, 2.6.1.9). Catalysed by aspartate aminotransferase: LPB138_04705, LPB138_09115; histidinol-phosphate aminotransferase: LPB138_06960.

Name of this pathway: Novobiocin biosynthesis - Urechidicola croceus
KEGG pathway lul00401
Class: Metabolism > Biosynthesis of other secondary metabolites
